MapMan bin: Enzyme classification > EC_2 transferases > EC_2.6 transferase transferring nitrogenous group
Species: Salvia bowleyana
Database: MapMan bin assignment (PLAZA 5.0)
Identifier: 50.2.6
Parent bin: Enzyme classification > EC_2 transferases

Genes assigned to this bin (1):
- SalBow3G0886
